Lipid metabolism > lipid degradation > sphingolipid degradation > ceramidase activities
Elaeis guineensis, MapMan bin assignment (PLAZA 5.0)

Identifier: 5.7.5.2
Parent bin: Lipid metabolism > lipid degradation > sphingolipid degradation
Child terms with annotated genes: Lipid metabolism > lipid degradation > sphingolipid degradation > ceramidase activities > neutral ceramidase (NCER) (3); Lipid metabolism > lipid degradation > sphingolipid degradation > ceramidase activities > alkaline ceramidase (ACER) (2); Lipid metabolism > lipid degradation > sphingolipid degradation > ceramidase activities > alkaline ceramidase (TOD1) (1)

Lipid metabolism > lipid degradation > sphingolipid degradation > ceramidase activities > neutral ceramidase (NCER) (3):
p5.00_sc00018_p0046, p5.00_sc00183_p0007, p5.00_sc00059_p0129

Lipid metabolism > lipid degradation > sphingolipid degradation > ceramidase activities > alkaline ceramidase (ACER) (2):
p5.00_sc00070_p0076, p5.00_sc00184_p0006

Lipid metabolism > lipid degradation > sphingolipid degradation > ceramidase activities > alkaline ceramidase (TOD1) (1):
p5.00_sc00001_p0237
